Pathway: Bacterial secretion system - Priestia flexa
KEGG pathway bfx03070
Organism: Priestia flexa (Prokaryotes > Bacteria > Bacilli > Priestia)
Derived from the reference map by orthology, which does not show that the pathway is active here.
Class: Environmental Information Processing > Membrane transport

Genes
- BC359_04565: protein translocase subunit SecDF [K12257]
- BC359_00380: preprotein translocase subunit SecE [K03073]
- BC359_02520: preprotein translocase subunit SecG [K03075]
- BC359_00205: preprotein translocase subunit SecY [K03076]
- BC359_04540: preprotein translocase subunit YajC [K03210]
- BC359_01000: OxaA precursor [K03217]
- BC359_08000: OxaA precursor [K03217]
- BC359_02260: preprotein translocase subunit SecA [K03070; EC 7.4.2.8]
- BC359_06655: signal recognition particle-docking protein FtsY [K03110]
- BC359_06665: signal recognition particle protein [K03106; EC 3.6.5.4]
- BC359_15870: preprotein translocase subunit TatA [K03116]
- BC359_19785: preprotein translocase subunit TatA [K03116]
- BC359_19780: twin arginine-targeting protein translocase TatC [K03118]
